TRNA-queuosine biosynthesis in Paraburkholderia panacisoli

Class: tRNA modification. Proteins placed by automatic annotation (unreviewed entries).

Member: preQ1 synthase (EC 1.7.1.13). Genes: queF (FVF58_03005, A0A5B0HIE5)
  7-aminomethyl-7-carbaguanine + 2 NADP(+) = 7-cyano-7-carbaguanine + 2 NADPH + 3 H(+) [RHEA:13409]
Member: tRNA-guanosine(34) preQ1 transglycosylase (EC 2.4.2.29). Genes: tgt (FVF58_27125, A0A5B0GTP5)
  7-aminomethyl-7-carbaguanine + guanosine(34) in tRNA = 7-aminomethyl-7-carbaguanosine(34) in tRNA + guanine [RHEA:24104]
Member: S-adenosylmethionine:tRNA ribosyltransferase-isomerase (EC 2.4.99.17). Genes: queA (FVF58_27130, A0A5B0GU01)
  7-aminomethyl-7-carbaguanosine(34) in tRNA + S-adenosyl-L-methionine = epoxyqueuosine(34) in tRNA + adenine + L-methionine + 2 H(+) [RHEA:32155]
Member: epoxyqueuosine reductase (EC 1.17.99.6). Genes: queG (FVF58_21630, A0A5B0H1B1)
  epoxyqueuosine(34) in tRNA + AH2 = queuosine(34) in tRNA + A + H2O [RHEA:32159]
